Pathway: Porphyrin metabolism - Sphingomonas sanxanigenens
KEGG pathway ssan00860
Organism: Sphingomonas sanxanigenens (Prokaryotes > Bacteria > Alphaproteobacteria > Sphingomonas)
Projected from a reference pathway through KEGG orthologs, so not all of it need apply to this organism.
Class: Metabolism > Metabolism of cofactors and vitamins

Heme biosynthesis, plants and bacteria, glutamate => heme (module M00121, partly present)
Step 1: L-Glutamate => L-Glutamyl-tRNA(Glu). tRNA(Glu) + L-Glutamate + ATP <=> L-Glutamyl-tRNA(Glu) + Diphosphate + AMP (R05578, EC 6.1.1.17). Catalysed by glutamyl-tRNA synthetase: NX02_24245, NX02_28005.
Step 2: L-Glutamyl-tRNA(Glu) => (S)-4-Amino-5-oxopentanoate. Reaction R04109. No gene is listed for this step.
Step 3: (S)-4-Amino-5-oxopentanoate => 5-Aminolevulinate. Reaction R02272. No gene is listed for this step.
Step 4: 5-Aminolevulinate => Porphobilinogen. 2 5-Aminolevulinate <=> Porphobilinogen + 2 H2O (R00036, EC 4.2.1.24). Catalysed by porphobilinogen synthase: NX02_12480.
Step 5: Porphobilinogen => Hydroxymethylbilane. 4 Porphobilinogen + H2O <=> Hydroxymethylbilane + 4 Ammonia (R00084, EC 2.5.1.61). Catalysed by hydroxymethylbilane synthase: NX02_25900.
Step 6: Hydroxymethylbilane => Uroporphyrinogen III. Hydroxymethylbilane <=> Uroporphyrinogen III + H2O (R03165, EC 4.2.1.75). Catalysed by uroporphyrinogen-III synthase: NX02_25905.
Step 7: Uroporphyrinogen III => Coproporphyrinogen III. Uroporphyrinogen III <=> Coproporphyrinogen III + 4 CO2 (R03197, EC 4.1.1.37). Catalysed by uroporphyrinogen decarboxylase: NX02_25420.
Step 8: Coproporphyrinogen III => Protoporphyrinogen IX. Coproporphyrinogen III + Oxygen <=> Protoporphyrinogen IX + 2 CO2 + 2 H2O (R03220, EC 1.3.3.3). Catalysed by coproporphyrinogen III oxidase: NX02_00395. Alternatively: Coproporphyrinogen III + 2 S-Adenosyl-L-methionine <=> Protoporphyrinogen IX + 2 CO2 + 2 L-Methionine + 2 5'-Deoxyadenosine (R06895, EC 1.3.98.3). Catalysed by oxygen-independent coproporphyrinogen III oxidase: NX02_03640, NX02_08635.
Step 9: Protoporphyrinogen IX => Protoporphyrin. Protoporphyrinogen IX + 3 Acceptor <=> Protoporphyrin + 3 Reduced acceptor (R12605, EC 1.3.99.-). Catalysed by protoporphyrinogen IX oxidase: NX02_02055, NX02_25415.
Step 10: Protoporphyrin => Heme. Protoporphyrin + Fe2+ <=> Heme + 2 H+ (R00310, EC 4.98.1.1). Catalysed by protoporphyrin/coproporphyrin ferrochelatase: NX02_26295.

Cobalamin biosynthesis, cobyrinate a,c-diamide => cobalamin (module M00122, partly present)
Step 1: Cob(II)yrinate a,c diamide => Adenosyl cobyrinate a,c diamide. 2 ATP + 2 Cob(II)yrinate a,c diamide + [Reduced NADPH---hemoprotein reductase] <=> 2 Triphosphate + 2 Adenosyl cobyrinate a,c diamide + [Oxidized NADPH---hemoprotein reductase] (R12184, EC 2.5.1.17). Catalysed by cob(I)alamin adenosyltransferase: NX02_16480; cob(I)alamin adenosyltransferase: NX02_08220.
Step 2: Adenosyl cobyrinate a,c diamide => Adenosyl cobyrinate hexaamide. Adenosyl cobyrinate a,c diamide + 4 L-Glutamine + 4 ATP + 4 H2O <=> Adenosyl cobyrinate hexaamide + 4 L-Glutamate + 4 Orthophosphate + 4 ADP (R05225, EC 6.3.5.10). Catalysed by adenosylcobyric acid synthase: NX02_15170.
Step 3: Adenosyl cobyrinate hexaamide => Adenosyl cobinamide. ATP + Adenosyl cobyrinate hexaamide + (R)-1-Aminopropan-2-ol <=> ADP + Orthophosphate + Adenosyl cobinamide (R07302, EC 6.3.1.10). Catalysed by cobalamin biosynthesis protein CobC: NX02_15180; adenosylcobinamide-phosphate synthase: NX02_15175.
Step 4: Adenosyl cobinamide => Adenosyl cobinamide phosphate. Adenosyl cobinamide + ATP <=> Adenosyl cobinamide phosphate + ADP (R05221, EC 2.7.1.156). Catalysed by adenosylcobinamide kinase / adenosylcobinamide-phosphate guanylyltransferase: NX02_15890. Alternatively: Adenosyl cobinamide + GTP <=> Adenosyl cobinamide phosphate + GDP (R06558, EC 2.7.1.156). Catalysed by adenosylcobinamide kinase / adenosylcobinamide-phosphate guanylyltransferase: NX02_15890.
Alternative to steps 3-4: Adenosyl cobyrinate hexaamide => Adenosyl cobinamide phosphate. Adenosyl cobyrinate hexaamide + D-1-Aminopropan-2-ol O-phosphate + ATP <=> Adenosyl cobinamide phosphate + ADP + Orthophosphate (R06529, EC 6.3.1.10). Catalysed by cobalamin biosynthesis protein CobC: NX02_15180; adenosylcobinamide-phosphate synthase: NX02_15175.
Step 5: Adenosyl cobinamide phosphate => Adenosine-GDP-cobinamide. Adenosyl cobinamide phosphate + GTP <=> Adenosine-GDP-cobinamide + Diphosphate (R05222, EC 2.7.7.62). Catalysed by adenosylcobinamide kinase / adenosylcobinamide-phosphate guanylyltransferase: NX02_15890.
Step 6: New starting compound: Dimethylbenzimidazole => N1-(5-Phospho-alpha-D-ribosyl)-5,6-dimethylbenzimidazole. Nicotinate D-ribonucleotide + Dimethylbenzimidazole <=> Nicotinate + N1-(5-Phospho-alpha-D-ribosyl)-5,6-dimethylbenzimidazole + H+ (R04148, EC 2.4.2.21). Catalysed by nicotinate-nucleotide--dimethylbenzimidazole phosphoribosyltransferase: NX02_15150.
Step 7: N1-(5-Phospho-alpha-D-ribosyl)-5,6-dimethylbenzimidazole => alpha-Ribazole. Reaction R04594. No gene is listed for this step.
Step 8: Adenosine-GDP-cobinamide + alpha-Ribazole => Cobamide coenzyme. Cobamide coenzyme + GMP <=> Adenosine-GDP-cobinamide + alpha-Ribazole (R05223, EC 2.7.8.26). Catalysed by adenosylcobinamide-GDP ribazoletransferase: NX02_15155.

Siroheme biosynthesis, glutamyl-tRNA => siroheme (module M00846, partly present)
Step 1: L-Glutamyl-tRNA(Glu) => (S)-4-Amino-5-oxopentanoate. Reaction R04109. No gene is listed for this step.
Step 2: (S)-4-Amino-5-oxopentanoate => 5-Aminolevulinate. Reaction R02272. No gene is listed for this step.
Step 3: 5-Aminolevulinate => Porphobilinogen. Reaction R00036 (NX02_12480), as in step 4 of module M00121.
Step 4: Porphobilinogen => Hydroxymethylbilane. Reaction R00084 (NX02_25900), as in step 5 of module M00121.
Step 5: Hydroxymethylbilane => Uroporphyrinogen III. Reaction R03165 (NX02_25905), as in step 6 of module M00121.
Step 6: Uroporphyrinogen III => Precorrin 2. 2 S-Adenosyl-L-methionine + Uroporphyrinogen III <=> 2 S-Adenosyl-L-homocysteine + Precorrin 2 (R03194, EC 2.1.1.107). Catalysed by uroporphyrin-III C-methyltransferase / precorrin-2 dehydrogenase / sirohydrochlorin ferrochelatase: NX02_22930; uroporphyrin-III C-methyltransferase: NX02_13410, NX02_24635.
Step 7: Precorrin 2 => Sirohydrochlorin. Precorrin 2 + NAD+ <=> Sirohydrochlorin + NADH + H+ (R03947, EC 1.3.1.76). Catalysed by uroporphyrin-III C-methyltransferase / precorrin-2 dehydrogenase / sirohydrochlorin ferrochelatase: NX02_22930.
Step 8: Sirohydrochlorin => Siroheme. Siroheme + 2 H+ <=> Fe2+ + Sirohydrochlorin (R02864, EC 4.99.1.4). Catalysed by uroporphyrin-III C-methyltransferase / precorrin-2 dehydrogenase / sirohydrochlorin ferrochelatase: NX02_22930.

Further reactions
Hydrogenobyrinate a,c diamide => Cob(II)yrinate a,c diamide. Hydrogenobyrinate a,c diamide + Cobalt ion + ATP + H2O <=> Cob(II)yrinate a,c diamide + Orthophosphate + ADP + H+ (R05227, EC 6.6.1.2). Catalysed by cobaltochelatase CobS: NX02_25805; cobaltochelatase CobT: NX02_25810.
Coproporphyrin III => Fe-coproporphyrin III. Fe-coproporphyrin III + 2 H+ <=> Coproporphyrin III + Fe2+ (R11329, EC 4.99.1.9). Catalysed by protoporphyrin/coproporphyrin ferrochelatase: NX02_26295.
Glycine => 5-Aminolevulinate. Succinyl-CoA + Glycine <=> 5-Aminolevulinate + CoA + CO2 (R00830, EC 2.3.1.37). Catalysed by 5-aminolevulinate synthase: NX02_18405, NX02_29700.
Cob(I)yrinate a,c diamide => Adenosyl cobyrinate a,c diamide. Cob(I)yrinate a,c diamide + ATP <=> Adenosyl cobyrinate a,c diamide + Triphosphate (R05220, EC 2.5.1.17). Catalysed by cob(I)alamin adenosyltransferase: NX02_16480; cob(I)alamin adenosyltransferase: NX02_08220.
Uroporphyrinogen I => Coproporphyrinogen I. Uroporphyrinogen I <=> Coproporphyrinogen I + 4 CO2 (R04972, EC 4.1.1.37). Catalysed by uroporphyrinogen decarboxylase: NX02_25420.
Protoporphyrin => Magnesium protoporphyrin. ATP + Protoporphyrin + Magnesium cation + H2O <=> ADP + Orthophosphate + Magnesium protoporphyrin + 2 H+ (R03877, EC 6.6.1.1). Catalysed by magnesium chelatase subunit H: NX02_18345; magnesium chelatase subunit D: NX02_18485; magnesium chelatase subunit I: NX02_18490.
Magnesium protoporphyrin => Magnesium protoporphyrin monomethyl ester. S-Adenosyl-L-methionine + Magnesium protoporphyrin <=> S-Adenosyl-L-homocysteine + Magnesium protoporphyrin monomethyl ester (R04237, EC 2.1.1.11). Catalysed by magnesium-protoporphyrin O-methyltransferase: NX02_18365.
Magnesium protoporphyrin monomethyl ester => 13(1)-Hydroxy-magnesium-protoporphyrin IX 13-monomethyl ester. Magnesium protoporphyrin monomethyl ester + NADPH + H+ + Oxygen <=> 13(1)-Hydroxy-magnesium-protoporphyrin IX 13-monomethyl ester + NADP+ + H2O (R06265, EC 1.14.13.81). Catalysed by magnesium-protoporphyrin IX monomethyl ester (oxidative) cyclase: NX02_18395.
13(1)-Hydroxy-magnesium-protoporphyrin IX 13-monomethyl ester => 13(1)-Oxo-magnesium-protoporphyrin IX 13-monomethyl ester. 13(1)-Hydroxy-magnesium-protoporphyrin IX 13-monomethyl ester + NADPH + H+ + Oxygen <=> 13(1)-Oxo-magnesium-protoporphyrin IX 13-monomethyl ester + NADP+ + 2 H2O (R06266, EC 1.14.13.81). Catalysed by magnesium-protoporphyrin IX monomethyl ester (oxidative) cyclase: NX02_18395.
13(1)-Oxo-magnesium-protoporphyrin IX 13-monomethyl ester => Divinylprotochlorophyllide. 13(1)-Oxo-magnesium-protoporphyrin IX 13-monomethyl ester + NADPH + H+ + Oxygen <=> Divinylprotochlorophyllide + NADP+ + 2 H2O (R06267, EC 1.14.13.81). Catalysed by magnesium-protoporphyrin IX monomethyl ester (oxidative) cyclase: NX02_18395.
Chlorophyllide => Chlorophyll a. Chlorophyllide + Phytyl diphosphate <=> Chlorophyll a + Diphosphate (R06284, EC 2.5.1.62). Catalysed by chlorophyll/bacteriochlorophyll a synthase: NX02_18315.
Chlorophyllide => 3-Vinylbacteriochlorophyllide a. Chlorophyllide + 2 Reduced ferredoxin + ATP + H2O + 2 H+ <=> 3-Vinylbacteriochlorophyllide a + 2 Oxidized ferredoxin + ADP + Orthophosphate (R09053, EC 1.3.7.15). Catalysed by 3,8-divinyl chlorophyllide a/chlorophyllide a reductase subunit X: NX02_18450; 3,8-divinyl chlorophyllide a/chlorophyllide a reductase subunit Y: NX02_18445; 3,8-divinyl chlorophyllide a/chlorophyllide a reductase subunit Z: NX02_18440.
3-Vinylbacteriochlorophyllide a => 3-Hydroxyethylbacteriochlorophyllide a. 3-Vinylbacteriochlorophyllide a + H2O <=> 3-Hydroxyethylbacteriochlorophyllide a (R09054, EC 4.2.1.165). Catalysed by 3-vinyl bacteriochlorophyllide hydratase: NX02_18330.
3-Hydroxyethylbacteriochlorophyllide a => Bacteriochlorophyllide a. 3-Hydroxyethylbacteriochlorophyllide a + NAD+ <=> Bacteriochlorophyllide a + NADH + H+ (R09055, EC 1.1.1.396). Catalysed by bacteriochlorophyllide a dehydrogenase: NX02_18455.
Bacteriochlorophyllide b => Geranylgeranyl bacteriochlorophyllide b. Bacteriochlorophyllide b + Geranylgeranyl diphosphate <=> Geranylgeranyl bacteriochlorophyllide b + Diphosphate (R11517, EC 2.5.1.133). Catalysed by chlorophyll/bacteriochlorophyll a synthase: NX02_18315.
Geranylgeranyl bacteriochlorophyllide b => Bacteriochlorophyll b. Geranylgeranyl bacteriochlorophyllide b + 3 NADPH + 3 H+ <=> Bacteriochlorophyll b + 3 NADP+ (R11518, EC 1.3.1.111). Catalysed by geranylgeranyl diphosphate/geranylgeranyl-bacteriochlorophyllide a reductase: NX02_18305.
Bacteriochlorophyllide a => Geranylgeranyl bacteriochlorophyllide a. Geranylgeranyl diphosphate + Bacteriochlorophyllide a <=> Geranylgeranyl bacteriochlorophyllide a + Diphosphate (R11514, EC 2.5.1.133). Catalysed by chlorophyll/bacteriochlorophyll a synthase: NX02_18315.
Geranylgeranyl bacteriochlorophyllide a => Bacteriochlorophyll a. Bacteriochlorophyll a + 3 NADP+ <=> Geranylgeranyl bacteriochlorophyllide a + 3 NADPH + 3 H+ (R11226, EC 1.3.1.111). Catalysed by geranylgeranyl diphosphate/geranylgeranyl-bacteriochlorophyllide a reductase: NX02_18305.
Chlorophyllide => 3-Hydroxyethylchlorophyllide a. Chlorophyllide + H2O <=> 3-Hydroxyethylchlorophyllide a (R09059, EC 4.2.1.165). Catalysed by 3-vinyl bacteriochlorophyllide hydratase: NX02_18330.
3-Hydroxyethylchlorophyllide a => 3-Hydroxyethylbacteriochlorophyllide a. 3-Hydroxyethylchlorophyllide a + 2 Reduced ferredoxin + ATP + H2O + 2 H+ <=> 3-Hydroxyethylbacteriochlorophyllide a + 2 Oxidized ferredoxin + ADP + Orthophosphate (R09060, EC 1.3.7.15). Catalysed by 3,8-divinyl chlorophyllide a/chlorophyllide a reductase subunit X: NX02_18450; 3,8-divinyl chlorophyllide a/chlorophyllide a reductase subunit Y: NX02_18445; 3,8-divinyl chlorophyllide a/chlorophyllide a reductase subunit Z: NX02_18440.
Chlorophyllide b => Chlorophyll b. Chlorophyllide b + Phytyl diphosphate <=> Chlorophyll b + Diphosphate (R09067, EC 2.5.1.62). Catalysed by chlorophyll/bacteriochlorophyll a synthase: NX02_18315.
Protochlorophyllide => Chlorophyllide. Chlorophyllide + Oxidized ferredoxin + 2 ADP + 2 Orthophosphate <=> Protochlorophyllide + Reduced ferredoxin + 2 ATP + 2 H2O (R06282, EC 1.3.7.7). Catalysed by light-independent protochlorophyllide reductase subunit L: chlL (NX02_18360); light-independent protochlorophyllide reductase subunit N: NX02_18335; light-independent protochlorophyllide reductase subunit B: NX02_18340.
13(1)-Oxo-magnesium-protoporphyrin IX 13-monomethyl ester => Divinylprotochlorophyllide. 13(1)-Oxo-magnesium-protoporphyrin IX 13-monomethyl ester + S-Adenosyl-L-methionine <=> Divinylprotochlorophyllide + 5'-Deoxyadenosine + L-Methionine (R06270, EC 1.21.98.3). Catalysed by anaerobic magnesium-protoporphyrin IX monomethyl ester cyclase: NX02_24480.
13(1)-Hydroxy-magnesium-protoporphyrin IX 13-monomethyl ester => 13(1)-Oxo-magnesium-protoporphyrin IX 13-monomethyl ester. 13(1)-Hydroxy-magnesium-protoporphyrin IX 13-monomethyl ester + S-Adenosyl-L-methionine <=> 13(1)-Oxo-magnesium-protoporphyrin IX 13-monomethyl ester + 5'-Deoxyadenosine + L-Methionine (R06269, EC 1.21.98.3). Catalysed by anaerobic magnesium-protoporphyrin IX monomethyl ester cyclase: NX02_24480.
Magnesium protoporphyrin monomethyl ester => 13(1)-Hydroxy-magnesium-protoporphyrin IX 13-monomethyl ester. Magnesium protoporphyrin monomethyl ester + S-Adenosyl-L-methionine + H2O <=> 13(1)-Hydroxy-magnesium-protoporphyrin IX 13-monomethyl ester + 5'-Deoxyadenosine + L-Methionine (R06268, EC 1.21.98.3). Catalysed by anaerobic magnesium-protoporphyrin IX monomethyl ester cyclase: NX02_24480.
Fe2+ => Fe3+. Oxygen + 4 Fe2+ + 4 H+ <=> 4 Fe3+ + 2 H2O (R00078, EC 1.16.3.1). Catalysed by bacterioferritin: NX02_29485.
Heme => Heme O. Heme + H2O + trans,trans-Farnesyl diphosphate <=> Heme O + Diphosphate (R07411, EC 2.5.1.141). Catalysed by heme o synthase: NX02_27380.
Heme O => Heme A. Heme O + H2O + 2 Acceptor <=> Heme A + 2 Reduced acceptor (R07412, EC 1.17.99.9). Catalysed by heme a synthase: NX02_14085.
Cob(I)alamin => Cobamide coenzyme. ATP + Cob(I)alamin <=> Triphosphate + Cobamide coenzyme (R01492, EC 2.5.1.17). Catalysed by cob(I)alamin adenosyltransferase: NX02_16480; cob(I)alamin adenosyltransferase: NX02_08220.
Cobinamide => Adenosyl cobinamide. ATP + Cobinamide <=> Triphosphate + Adenosyl cobinamide (R07268, EC 2.5.1.17). Catalysed by cob(I)alamin adenosyltransferase: NX02_16480; cob(I)alamin adenosyltransferase: NX02_08220.

Other genes on the map
[EC:6.6.1.1]
